Purine biosynthesis in Pseudocitrobacter corydidari

Genome GCF_021172065.1 (Gammaproteobacteria); 17 of 20 orthologous groups present.

- PurF, Glutamine phosphoribosylpyrophosphate amidotransferase (COG0034; EC 2.4.2.14): G163CM_RS01685 (WP_108473563.1, 505 aa)
  5-phospho-beta-D-ribosylamine + L-glutamate + diphosphate = 5-phospho-alpha-D-ribose 1-diphosphate + L-glutamine + H2O
- PurD, Phosphoribosylamine-glycine ligase (COG0151; EC 6.3.4.13): G163CM_RS16590 (WP_231825677.1, 430 aa)
  5-phospho-beta-D-ribosylamine + glycine + ATP = N(1)-(5-phospho-beta-D-ribosyl)glycinamide + ADP + phosphate + H(+)
- PurN, Folate-dependent phosphoribosylglycinamide formyltransferase (COG0299; EC 2.1.2.2): G163CM_RS00830 (WP_231826530.1, 214 aa)
  N(1)-(5-phospho-beta-D-ribosyl)glycinamide + (6R)-10-formyltetrahydrofolate = N(2)-formyl-N(1)-(5-phospho-beta-D-ribosyl)glycinamide + (6S)-5,6,7,8-tetrahydrofolate + H(+)
- PurT, Formate-dependent phosphoribosylglycinamide formyltransferase (COG0027; EC 2.1.2.-): G163CM_RS04160 (WP_231827015.1, 392 aa)
- PurU, Formyltetrahydrofolate hydrolase (COG0788; EC 3.5.1.10): G163CM_RS04750 (WP_015964152.1, 280 aa)
  (6R)-10-formyltetrahydrofolate + H2O = (6S)-5,6,7,8-tetrahydrofolate + formate + H(+)
- PurL1, Phosphoribosylformylglycinamidine (FGAM) synthase, synthetase domain (COG0046; EC 6.3.5.3): G163CM_RS00560 (WP_231826496.1, 1295 aa)
  N(2)-formyl-N(1)-(5-phospho-beta-D-ribosyl)glycinamide + L-glutamine + ATP + H2O = 2-formamido-N(1)-(5-O-phospho-beta-D-ribosyl)acetamidine + L-glutamate + ADP + phosphate + H(+)
- PurL2, Phosphoribosylformylglycinamidine (FGAM) synthase, glutamine amidotransferase domain (COG0047; EC 6.3.5.3): G163CM_RS00560 (WP_231826496.1, 1295 aa)
  N(2)-formyl-N(1)-(5-phospho-beta-D-ribosyl)glycinamide + L-glutamine + ATP + H2O = 2-formamido-N(1)-(5-O-phospho-beta-D-ribosyl)acetamidine + L-glutamate + ADP + phosphate + H(+)
- PurM, Phosphoribosylaminoimidazole (AIR) synthetase (COG0150; EC 6.3.3.1): G163CM_RS00835 (WP_015963454.1, 345 aa)
  2-formamido-N(1)-(5-O-phospho-beta-D-ribosyl)acetamidine + ATP = 5-amino-1-(5-phospho-beta-D-ribosyl)imidazole + ADP + phosphate + H(+)
- PurK, Phosphoribosylaminoimidazole carboxylase (NCAIR synthetase) (COG0026; EC 6.3.4.18): G163CM_RS11630 (WP_231828300.1, 355 aa)
  5-amino-1-(5-phospho-beta-D-ribosyl)imidazole + hydrogencarbonate + ATP = 5-carboxyamino-1-(5-phospho-D-ribosyl)imidazole + ADP + phosphate + 2 H(+)
- PurE, Phosphoribosylcarboxyaminoimidazole (NCAIR) mutase (COG0041; EC 5.4.99.18): G163CM_RS11625 (WP_231828299.1, 169 aa)
  5-carboxyamino-1-(5-phospho-D-ribosyl)imidazole + H(+) = 5-amino-1-(5-phospho-D-ribosyl)imidazole-4-carboxylate
- PurC, Phosphoribosylaminoimidazole-succinocarboxamide (SAICAR) synthase (COG0152; EC 6.3.2.6): G163CM_RS00925 (WP_015963468.1, 237 aa)
  5-amino-1-(5-phospho-D-ribosyl)imidazole-4-carboxylate + L-aspartate + ATP = (2S)-2-[5-amino-1-(5-phospho-beta-D-ribosyl)imidazole-4-carboxamido]succinate + ADP + phosphate + 2 H(+)
- PurB, Adenylosuccinate lyase (COG0015; EC 4.3.2.2): G163CM_RS01235 (WP_231826576.1, 448 aa), G163CM_RS05635 (WP_231827179.1, 454 aa), G163CM_RS08020 (WP_231827646.1, 456 aa)
  (1) N(6)-(1,2-dicarboxyethyl)-AMP = fumarate + AMP. (2) (2S)-2-[5-amino-1-(5-phospho-beta-D-ribosyl)imidazole-4-carboxamido]succinate = 5-amino-1-(5-phospho-beta-D-ribosyl)imidazole-4-carboxamide + fumarate
- PurH, Phosphoribosylaminoimidazolecarboxamide formyltransferase (AICAR transformylase) (COG0138; EC 2.1.2.3): G163CM_RS16585 (WP_231825676.1, 529 aa)
  (6R)-10-formyltetrahydrofolate + 5-amino-1-(5-phospho-beta-D-ribosyl)imidazole-4-carboxamide = 5-formamido-1-(5-phospho-D-ribosyl)imidazole-4-carboxamide + (6S)-5,6,7,8-tetrahydrofolate
- PurA, Adenylosuccinate synthase (COG0104; EC 6.3.4.4): G163CM_RS15610 (WP_231825572.1, 432 aa)
  IMP + L-aspartate + GTP = N(6)-(1,2-dicarboxyethyl)-AMP + GDP + phosphate + 2 H(+)
- GuaB, IMP dehydrogenase/GMP reductase (COG0516; EC 1.1.1.205): G163CM_RS00795 (WP_015963444.1, 488 aa), G163CM_RS13995 (WP_015965908.1, 347 aa)
  IMP + NAD(+) + H2O = XMP + NADH + H(+)
- GuaA1, GMP synthase, glutamine amidotransferase domain (COG0518; EC 6.3.5.2): G163CM_RS00800 (WP_231826525.1, 525 aa), G163CM_RS09005 (WP_231828351.1, 245 aa)
  XMP + L-glutamine + ATP + H2O = GMP + L-glutamate + AMP + diphosphate + 2 H(+)
- GuaA2, GMP synthase, PP-ATPase domain/subunit (COG0519; EC 6.3.5.2): G163CM_RS00800 (WP_231826525.1, 525 aa)
  XMP + L-glutamine + ATP + H2O = GMP + L-glutamate + AMP + diphosphate + 2 H(+)
Not found in this genome: PurS (COG1828), PurP (COG1759), PurO (COG3363)
